EMBL GEMs Acidipropionibacterium thoenii DSM 20276: Cofactor and Prosthetic Group Biosynthesis
Organism: Acidipropionibacterium thoenii DSM 20276
106 reactions and 98 genes.
The model file names no subsystems; reactions are grouped by the subsystem or pathway that their identifiers have in BiGG, VMH, KEGG or MetaCyc, so a group may be only a fragment of its pathway.

reaction | equation | compartment | EC | gene rule | PMID
ADCL: 4-aminobenzoate synthase | 4-amino-4-deoxychorismate → 4-Aminobenzoate + H+ + Pyruvate | cytosol | 4.1.3.38 | WP_027586810.1 or WP_027586905.1 | -
DHPS2: Dihydropteroate synthase | 4-Aminobenzoate + 6-hydroxymethyl-dihydropterin pyrophosphate → Dihydropteroate + Diphosphate | cytosol | 2.5.1.15 | WP_027586831.1 or WP_084648232.1 | -
DHFS: Dihydrofolate synthase | ATP + Dihydropteroate + L-Glutamate → ADP + 7,8-Dihydrofolate + H+ + Phosphate | cytosol | 6.3.2.17 | WP_027588038.1 | -
DHFR: Dihydrofolate reductase | 7,8-Dihydrofolate + H+ + Nicotinamide adenine dinucleotide phosphate - reduced ⇌ Nicotinamide adenine dinucleotide phosphate + 5,6,7,8-Tetrahydrofolate | cytosol | 1.5.1.3 | WP_036925409.1 | -
DXPS: 1-deoxy-D-xylulose 5-phosphate synthase | Glyceraldehyde 3-phosphate + H+ + Pyruvate → CO2 + 1-deoxy-D-xylulose 5-phosphate | cytosol | 2.2.1.7 | WP_084648255.1 | -
DXPRIi: 1-deoxy-D-xylulose reductoisomerase | 1-deoxy-D-xylulose 5-phosphate + H+ + Nicotinamide adenine dinucleotide phosphate - reduced → 2-C-methyl-D-erythritol 4-phosphate + Nicotinamide adenine dinucleotide phosphate | cytosol | 1.1.1.267 | WP_027587209.1 | -
MEPCT: 2-C-methyl-D-erythritol 4-phosphate cytidylyltransferase | 2-C-methyl-D-erythritol 4-phosphate + CTP + H+ → 4-(cytidine 5'-diphospho)-2-C-methyl-D-erythritol + Diphosphate | cytosol | 2.7.7.60 | WP_027586585.1 | -
CDPMEK: 4-(cytidine 5'-diphospho)-2-C-methyl-D-erythritol kinase | 4-(cytidine 5'-diphospho)-2-C-methyl-D-erythritol + ATP → 2-phospho-4-(cytidine 5'-diphospho)-2-C-methyl-D-erythritol + ADP + H+ | cytosol | 2.7.1.148 | WP_051232632.1 | -
MECDPS: 2-C-methyl-D-erythritol 2,4-cyclodiphosphate synthase | 2-phospho-4-(cytidine 5'-diphospho)-2-C-methyl-D-erythritol → 2-C-methyl-D-erythritol 2,4-cyclodiphosphate + CMP | cytosol | 4.6.1.12 | WP_036924084.1 | -
MECDPDH2: 2C-methyl-D-erythritol 2,4 cyclodiphosphate dehydratase | 2-C-methyl-D-erythritol 2,4-cyclodiphosphate + Nicotinamide adenine dinucleotide - reduced → 1-hydroxy-2-methyl-2-(E)-butenyl 4-diphosphate + H2O + Nicotinamide adenine dinucleotide | cytosol | - | WP_036924820.1 | -
DMPPS: 1-hydroxy-2-methyl-2-(E)-butenyl 4-diphosphate reductase (dmpp) | H+ + 1-hydroxy-2-methyl-2-(E)-butenyl 4-diphosphate + Nicotinamide adenine dinucleotide - reduced → Dimethylallyl diphosphate + H2O + Nicotinamide adenine dinucleotide | cytosol | 1.17.1.2 | WP_027587642.1 or WP_027588020.1 | -
DMATT: Dimethylallyltranstransferase | Dimethylallyl diphosphate + Isopentenyl diphosphate → Geranyl diphosphate + Diphosphate | cytosol | 2.5.1.1 | WP_027587525.1 or WP_027587822.1 or WP_027588190.1 | -
GRTT: Geranyltranstransferase | Geranyl diphosphate + Isopentenyl diphosphate → Farnesyl diphosphate + Diphosphate | cytosol | 2.5.1.10 | WP_027587525.1 or WP_027587581.1 or WP_027587822.1 | -
OCTDPS: Octaprenyl pyrophosphate synthase | Farnesyl diphosphate + 5 Isopentenyl diphosphate → All-trans-Octaprenyl diphosphate + 5 Diphosphate | cytosol | 2.5.1.90 | WP_027587822.1 | -
DHNAOT: 1,4-dihydroxy-2-naphthoate octaprenyltransferase | 1,4-Dihydroxy-2-naphthoate + All-trans-Octaprenyl diphosphate → 2-Demethylmenaquinone 8 + CO2 + H+ + Diphosphate | cytosol | - | WP_027587802.1 | -
IPDDI: Isopentenyl-diphosphate D-isomerase | Isopentenyl diphosphate ⇌ Dimethylallyl diphosphate | cytosol | 5.3.3.2 | WP_051232875.1 or WP_084648203.1 | -
IPDPS: 1-hydroxy-2-methyl-2-(E)-butenyl 4-diphosphate reductase (ipdp) | H+ + 1-hydroxy-2-methyl-2-(E)-butenyl 4-diphosphate + Nicotinamide adenine dinucleotide - reduced → H2O + Isopentenyl diphosphate + Nicotinamide adenine dinucleotide | cytosol | 1.17.1.2 | WP_027587642.1 or WP_027588020.1 | -
ASPO5: L-aspartate oxidase | L-Aspartate + Fumarate → H+ + Iminoaspartate + Succinate | cytosol | 1.5.99 | WP_084648561.1 | -
QULNS: Quinolinate synthase | Dihydroxyacetone phosphate + Iminoaspartate → 2 H2O + Phosphate + Quinolinate | cytosol | 2.5.1.72 | WP_084648562.1 | -
NNDPR: Nicotinate-nucleotide diphosphorylase (carboxylating) | 2 H+ + 5-Phospho-alpha-D-ribose 1-diphosphate + Quinolinate → CO2 + Nicotinate D-ribonucleotide + Diphosphate | cytosol | 2.4.2.19 | WP_027588336.1 | -
BTS3r: Biotin synthase | Dethiobiotin + 2 Sulfur ⇌ Biotin + Hydrogen sulfide | cytosol | 2.8.1.6 | WP_036925250.1 | -
CBIAT: Cobinamide adenyltransferase | ATP + Cobinamide + H+ ⇌ Adenosyl cobinamide + Inorganic triphosphate | cytosol | 2.5.1.17 | WP_027586393.1 | -
CBLAT: Cob(I)alamin adenosyltransferase | ATP + Cob(I)alamin + H+ ⇌ Adenosylcobalamin + Inorganic triphosphate | cytosol | 2.5.1.17 | WP_027586393.1 | -
CBIAT_DELETE: Cobinamide adenyltransferase | ATP + Cobinamide + H2O → Adenosyl cobinamide + Phosphate + Diphosphate | cytosol | - | - | -
CBLAT_DELETE: Cob(I)alamin adenosyltransferase | ATP + Cob(I)alamin + H2O → Adenosylcobalamin + Phosphate + Diphosphate | cytosol | 2.5.1.17 | - | -
DB4PS: 3,4-Dihydroxy-2-butanone-4-phosphate synthase | D-Ribulose 5-phosphate → 3,4-dihydroxy-2-butanone 4-phosphate + Formate + H+ | cytosol | 4.1.99.12 | - | -
RBFSa: Riboflavin synthase | 4-(1-D-Ribitylamino)-5-aminouracil + 3,4-dihydroxy-2-butanone 4-phosphate → 6,7-Dimethyl-8-(1-D-ribityl)lumazine + 2 H2O + Phosphate | cytosol | 2.5.1.78 | WP_027587935.1 and WP_051232946.1 | -
RBFSb: Riboflavin synthase | 2 6,7-Dimethyl-8-(1-D-ribityl)lumazine → 4-(1-D-Ribitylamino)-5-aminouracil + Riboflavin | cytosol | 2.5.1.9 | WP_027587935.1 and WP_051232946.1 | -
RBFK: Riboflavin kinase | ATP + Riboflavin → ADP + FMN + H+ | cytosol | 2.7.1.26 | WP_027586924.1 or WP_027587171.1 | -
FMNAT: FMN adenylyltransferase | ATP + FMN + H+ → Flavin adenine dinucleotide oxidized + Diphosphate | cytosol | 2.7.7.2 | WP_027587171.1 | -
FMNRx: FMN reductase | FMN + H+ + Nicotinamide adenine dinucleotide - reduced → Reduced FMN + Nicotinamide adenine dinucleotide | cytosol | 1.5.1.42 | WP_027586461.1 or WP_027586748.1 or WP_036925369.1 | -
FMNRx2: FMN reductase | FMN + H+ + Nicotinamide adenine dinucleotide phosphate - reduced → Reduced FMN + Nicotinamide adenine dinucleotide phosphate | cytosol | 1.5.1.39 | WP_027586748.1 or WP_036925369.1 | -
GDPDPK: GDP diphosphokinase | ATP + GDP → AMP + H+ + Guanosine 3',5'-bis(diphosphate) | cytosol | 2.7.6.5 | - | -
PPGPPDP: Guanosine-3',5'-bis(diphosphate) 3'-diphosphatase | H2O + Guanosine 3',5'-bis(diphosphate) → GDP + Diphosphate | cytosol | 3.1.7.2 | WP_084648374.1 | -
GTHOr: Glutathione oxidoreductase | Oxidized glutathione + H+ + Nicotinamide adenine dinucleotide phosphate - reduced ⇌ 2 Reduced glutathione + Nicotinamide adenine dinucleotide phosphate | cytosol | 1.8.1.7 | WP_027587445.1 or WP_027587719.1 | -
GTHRDHpp: Glutathione hydralase (periplasmic) | Reduced glutathione + H2O → Cys-Gly + L-Glutamate | periplasm | 3.4.19, 3.4.19.13 | - | -
GTPCI: GTP cyclohydrolase I | GTP + H2O → 2-Amino-4-hydroxy-6-(erythro-1,2,3-trihydroxypropyl)dihydropteridine triphosphate + Formate + H+ | cytosol | 3.5.4.16 | WP_051232373.1 | -
DNTPPA: Dihydroneopterin triphosphate pyrophosphatase | 2-Amino-4-hydroxy-6-(erythro-1,2,3-trihydroxypropyl)dihydropteridine triphosphate + H2O → Dihydroneopterin monophosphate + H+ + Diphosphate | cytosol | 3.6.1.67 | WP_027587536.1 or WP_036925797.1 | -
DNMPPA: Dihydroneopterin monophosphate dephosphorylase | Dihydroneopterin monophosphate + H2O → Dihydroneopterin + Phosphate | cytosol | 3.6.1.- | WP_027587536.1 or WP_027587633.1 or WP_036925797.1 | -
DHNPA2r: Dihydroneopterin aldolase reversible | Dihydroneopterin ⇌ 6-hydroxymethyl dihydropterin + Glycolaldehyde | cytosol | 4.1.2.25 | WP_027586832.1 | -
HPPK2: 6-hydroxymethyl-dihydropterin pyrophosphokinase | 6-hydroxymethyl dihydropterin + ATP → 6-hydroxymethyl-dihydropterin pyrophosphate + AMP + H+ | cytosol | 2.7.6.3 | WP_027586833.1 | -
GTPCII2: GTP cyclohydrolase II (25drapp) | GTP + 3 H2O → 2,5-Diamino-6-(ribosylamino)-4-(3H)-pyrimidinone 5'-phosphate + Formate + 2 H+ + Diphosphate | cytosol | 3.5.4.25 | - | -
DHPPDA2: Diaminohydroxyphosphoribosylaminopryrimidine deaminase (25drapp) | 2,5-Diamino-6-(ribosylamino)-4-(3H)-pyrimidinone 5'-phosphate + H+ + H2O → 5-Amino-6-(5'-phosphoribosylamino)uracil + Ammonium | cytosol | 3.5.4.26 | WP_071162195.1 | -
APRAUR: 5-amino-6-(5-phosphoribosylamino)uracil reductase | 5-Amino-6-(5'-phosphoribosylamino)uracil + H+ + Nicotinamide adenine dinucleotide phosphate - reduced → 5-Amino-6-(5'-phosphoribitylamino)uracil + Nicotinamide adenine dinucleotide phosphate | cytosol | 1.1.1.193 | - | -
PMDPHT: Pyrimidine phosphatase | 5-Amino-6-(5'-phosphoribitylamino)uracil + H2O → 4-(1-D-Ribitylamino)-5-aminouracil + Phosphate | cytosol | 3.1.3.- | - | -
GTPDPK: GTP diphosphokinase | ATP + GTP → AMP + Guanosine 3'-diphosphate 5'-triphosphate + H+ | cytosol | 2.7.6.5 | WP_027586885.1 | -
GDPTPDP: Guanosine 3'-diphosphate 5'-triphosphate 3'-diphosphatase | Guanosine 3'-diphosphate 5'-triphosphate + H2O → GTP + Diphosphate | cytosol | 3.1.7.2 | WP_084648374.1 | -
ICHORS: Isochorismate synthase | Chorismate ⇌ Isochorismate | cytosol | 5.4.4.2 | WP_027587215.1 or WP_036925504.1 | -
SHCHCS2: 2-succinyl-6-hydroxy-2,4-cyclohexadiene 1-carboxylate synthase | Isochorismate + Succinate semialdehyde-thiamin diphosphate anion → 2-Succinyl-6-hydroxy-2,4-cyclohexadiene-1-carboxylate + Pyruvate + Thiamine diphosphate | cytosol | - | WP_036925083.1 | -
SUCBZS: O-succinylbenzoate-CoA synthase | 2-Succinyl-6-hydroxy-2,4-cyclohexadiene-1-carboxylate → H2O + O-Succinylbenzoate | cytosol | 4.2.1.113 | WP_027586588.1 or WP_027587488.1 | -
SUCBZL: O-succinylbenzoate-CoA ligase | ATP + Coenzyme A + O-Succinylbenzoate → AMP + Diphosphate + O-Succinylbenzoyl-CoA | cytosol | 6.2.1.26 | WP_084648352.1 | -
NPHS: Naphthoate synthase | O-Succinylbenzoyl-CoA → Coenzyme A + 1,4-Dihydroxy-2-naphthoate | cytosol | 4.1.3.36 | WP_036924825.1 | -
OXGDC2: 2-oxoglutarate decarboxylase | 2-Oxoglutarate + H+ + Thiamine diphosphate → CO2 + Succinate semialdehyde-thiamin diphosphate anion | cytosol | 4.1.1.71 | WP_036925083.1 | -
LIPOCT: Lipoyl(octanoyl) transferase | H+ + Octanoyl-ACP (n-C8:0ACP) → Acyl carrier protein + Octanoate (protein bound) | cytosol | - | WP_027588163.1 | -
LIPOS: Lipoate synthase | [4Fe-4S] iron-sulfur cluster + 2 S-Adenosyl-L-methionine + H+ + Nicotinamide adenine dinucleotide + Octanoate (protein bound) → [2Fe-2S] iron-sulfur cluster + 2 5'-Deoxyadenosine + 2 Fe2+ + Lipoate (protein bound) + 2 L-Methionine + Nicotinamide adenine dinucleotide - reduced | cytosol | - | WP_027588162.1 | -
BTS5: Biotin synthase | [2Fe-2S] iron-sulfur cluster + S-Adenosyl-L-methionine + Dethiobiotin → [2Fe-1S] desulfurated iron-sulfur cluster + Biotin + 5'-Deoxyadenosine + H+ + L-Methionine | cytosol | - | - | -
I2FE2SR: ISC [2Fe-2S] regeneration | [2Fe-1S] desulfurated iron-sulfur cluster + IscS with bound sulfur + IscU scaffold protein → 4 H+ + IscS sulfur acceptor protein + IscU with bound [2Fe-2S] cluster | cytosol | - | WP_051233137.1 and WP_084648291.1 | -
ICYSDS: ISC Cysteine desulfuration | L-Cysteine + IscS sulfur acceptor protein → L-Alanine + IscS with bound sulfur | cytosol | - | WP_084648291.1 | -
ALATA_L2: Alanine transaminase | L-Alanine + Pyridoxal 5'-phosphate → Pyridoxamine 5'-phosphate + Pyruvate | cytosol | - | WP_027586591.1 | -
HYPOE: Hypothetical enyme | H2O + Pyridoxamine 5'-phosphate → Phosphate + Pyridoxamine | cytosol | 3.1.3.74 | WP_027587794.1 or WP_027588110.1 | -
PYDAMK: Pyridoxamine kinase | ATP + Pyridoxamine → ADP + H+ + Pyridoxamine 5'-phosphate | cytosol | 2.7.1.35 | WP_084648259.1 | -
PYAM5PO: Pyridoxamine 5'-phosphate oxidase | H2O + O2 + Pyridoxamine 5'-phosphate → Hydrogen peroxide + Ammonium + Pyridoxal 5'-phosphate | cytosol | 1.4.3.5 | WP_036925386.1 | -
ALATA_D2: D-alanine transaminase | D-Alanine + Pyridoxal 5'-phosphate → Pyridoxamine 5'-phosphate + Pyruvate | cytosol | - | WP_027586591.1 | -
PYDXPP: Pyridoxal 5-phosphate phosphatase | H2O + Pyridoxal 5'-phosphate → Phosphate + Pyridoxal | cytosol | 3.1.3.74 | WP_027586637.1 or WP_027587541.1 or WP_027587794.1 or WP_027588110.1 or WP_036924667.1 or WP_036925152.1 or WP_051232164.1 or WP_084648259.1 | -
PYDXK: Pyridoxal kinase | ATP + Pyridoxal → ADP + H+ + Pyridoxal 5'-phosphate | cytosol | 2.7.1.35 | WP_084648259.1 | -
I2FE2SS2: ISC [2Fe-2S] Synthesis II | Flavin adenine dinucleotide reduced + 2 Fe2+ + 2 IscS with bound sulfur + IscU with bound [2Fe-2S] cluster → Flavin adenine dinucleotide oxidized + 6 H+ + 2 IscS sulfur acceptor protein + IscU with two bound [2Fe-2S] clusters | cytosol | - | WP_051233137.1 and WP_084648291.1 | -
I4FE4SR: ISC [4Fe-4S] Reduction | Flavin adenine dinucleotide reduced + 2 H+ + IscU with two bound [2Fe-2S] clusters → Flavin adenine dinucleotide oxidized + IscU with bound [4Fe-4S] cluster | cytosol | - | WP_051233137.1 or (WP_051233137.1 and WP_084648291.1) | -
I4FE4ST: ISC [4Fe-4S] Transfer | 4 H+ + IscU with bound [4Fe-4S] cluster → [4Fe-4S] iron-sulfur cluster + IscU scaffold protein | cytosol | - | WP_051233137.1 and WP_084648291.1 | -
I2FE2ST: ISC [2Fe-2S] Transfer | 4 H+ + IscU with bound [2Fe-2S] cluster → [2Fe-2S] iron-sulfur cluster + IscU scaffold protein | cytosol | - | WP_051233137.1 and WP_084648291.1 | -
5DOAN: 5'-deoxyadenosine nuclosidase | 5'-Deoxyadenosine + H2O → 5'-deoxyribose + Adenine | cytosol | - | WP_027586721.1 | -
FCLT: Ferrochelatase | Fe2+ + Protoporphyrin → 2 H+ + Protoheme | cytosol | 4.99.1.1 | WP_027587522.1 | -
SHCHF: Sirohydrochlorin ferrochelatase | Fe2+ + Sirohydrochlorin → 3 H+ + Siroheme | cytosol | 4.99.1.4 | WP_027586394.1 | -
MOHMT: 3-methyl-2-oxobutanoate hydroxymethyltransferase | 3-Methyl-2-oxobutanoate + H2O + 5,10-Methylenetetrahydrofolate → 2-Dehydropantoate + 5,6,7,8-Tetrahydrofolate | cytosol | 2.1.2.11 | - | -
DPR: 2-dehydropantoate 2-reductase | 2-Dehydropantoate + H+ + Nicotinamide adenine dinucleotide phosphate - reduced → Nicotinamide adenine dinucleotide phosphate + (R)-Pantoate | cytosol | 1.1.1.169 | WP_027586431.1 or WP_027586649.1 or WP_027587297.1 or WP_051232818.1 | -
PANTS: Pantothenate synthase | Beta-Alanine + ATP + (R)-Pantoate → AMP + H+ + (R)-Pantothenate + Diphosphate | cytosol | 6.3.2.1 | WP_084648301.1 | -
PNTK: Pantothenate kinase | ATP + (R)-Pantothenate → D-4'-Phosphopantothenate + ADP + H+ | cytosol | 2.7.1.33 | WP_027587898.1 | -
PPNCL2: Phosphopantothenate-cysteine ligase | D-4'-Phosphopantothenate + CTP + L-Cysteine → N-((R)-4-Phosphopantothenoyl)-L-cysteine + CMP + H+ + Diphosphate | cytosol | 6.3.2.5 | WP_027586914.1 | -
PPCDC: Phosphopantothenoylcysteine decarboxylase | N-((R)-4-Phosphopantothenoyl)-L-cysteine + H+ → CO2 + Pantetheine 4'-phosphate | cytosol | 4.1.1.36 | WP_027586914.1 | -
PTPATi: Pantetheine-phosphate adenylyltransferase | ATP + H+ + Pantetheine 4'-phosphate → Dephospho-CoA + Diphosphate | cytosol | 2.7.7.3 | WP_027587158.1 | -
DPCOAK: Dephospho-CoA kinase | ATP + Dephospho-CoA → ADP + Coenzyme A + H+ | cytosol | 2.7.1.24 | WP_051232966.1 | -
NADDP: NAD diphosphatase | H2O + Nicotinamide adenine dinucleotide → AMP + 2 H+ + NMN | cytosol | 3.6.1.9 | WP_027587085.1 or WP_027588252.1 | -
NMNAT: Nicotinamide-nucleotide adenylyltransferase | ATP + H+ + NMN → Nicotinamide adenine dinucleotide + Diphosphate | cytosol | 2.7.7.18 | WP_027588223.1 | -
NADK: NAD kinase | ATP + Nicotinamide adenine dinucleotide → ADP + H+ + Nicotinamide adenine dinucleotide phosphate | cytosol | 2.7.1.23 | WP_051232616.1 | -
NADN: NAD nucleosidase | H2O + Nicotinamide adenine dinucleotide → ADPribose + H+ + Nicotinamide | cytosol | 3.5.1.- | - | -
NNAM: Nicotinamidase | H2O + Nicotinamide → Nicotinate + Ammonium | cytosol | 3.5.1.19 | WP_027587746.1 or WP_027588073.1 | -
NAMNPP: Nicotinic acid mononucleotide pyrophosphorylase | ATP + H2O + Nicotinate + 5-Phospho-alpha-D-ribose 1-diphosphate → ADP + Nicotinate D-ribonucleotide + Phosphate + Diphosphate | cytosol | 6.3.4.21 | WP_027587980.1 | -
OCTNLL: Octanoate non-lipoylated apo domain ligase | ATP + H+ + Octanoate (n-C8:0) → AMP + Octanoate (protein bound) + Diphosphate | cytosol | - | WP_027586381.1 | -
RNMK: Ribosylnicotinamide kinase | ATP + N Ribosylnicotinamide C11H15N2O5 → ADP + H+ + NMN | cytosol | 2.7.1.22 | WP_027588223.1 or WP_051232335.1 | -
TMK: Thiamine kinase | ATP + Thiamin → ADP + H+ + Thiamin monophosphate | cytosol | 2.7.1.89 | - | -
TMPK: Thiamine-phosphate kinase | ATP + Thiamin monophosphate → ADP + Thiamine diphosphate | cytosol | 2.7.4.16 | WP_027587311.1 | -
2MAHMP: 2-Methyl-4-amino-5-hydroxymethylpyrimidine diphosphatase | 2-Methyl-4-amino-5-hydroxymethylpyrimidine diphosphate + H2O → 4-Amino-2-methyl-5-phosphomethylpyrimidine + H+ + Phosphate | cytosol | - | WP_051232164.1 | -
PMPK: Phosphomethylpyrimidine kinase | 4-Amino-2-methyl-5-phosphomethylpyrimidine + ATP → 2-Methyl-4-amino-5-hydroxymethylpyrimidine diphosphate + ADP | cytosol | 2.7.4.7 | WP_027587955.1 | -
CPPPGO: Coproporphyrinogen oxidase (O2 required) | Coproporphyrinogen III + 2 H+ + O2 → 2 CO2 + 2 H2O + Protoporphyrinogen IX | cytosol | 1.3.3.3 | WP_084648558.1 | -
PPPGO: Protoporphyrinogen oxidase (aerobic) | 1.5 O2 + Protoporphyrinogen IX → 3 H2O + Protoporphyrin | cytosol | 1.3.3.4 | WP_051232513.1 | -
G1SAT: Glutamate-1-semialdehyde aminotransferase | L-Glutamate 1-semialdehyde ⇌ 5-Amino-4-oxopentanoate | cytosol | 5.4.3.8 | WP_027587691.1 | -
PPBNGS: Porphobilinogen synthase | 2 5-Amino-4-oxopentanoate → H+ + 2 H2O + Porphobilinogen | cytosol | 4.2.1.24 | WP_084648451.1 | -
HMBS: Hydroxymethylbilane synthase | H2O + 4 Porphobilinogen → Hydroxymethylbilane + 4 Ammonium | cytosol | 4.3.1.8 | WP_051232822.1 | -
UPP3S: Uroporphyrinogen-III synthase | Hydroxymethylbilane → H2O + Uroporphyrinogen III | cytosol | 4.2.1.75 | WP_051232830.1 | -
UPP3MT: Uroporphyrinogen methyltransferase | 2 S-Adenosyl-L-methionine + Uroporphyrinogen III → 2 S-Adenosyl-L-homocysteine + Dihydrosirohydrochlorin + H+ | cytosol | 2.1.1.107 | WP_027586394.1 | -
SHCHD2: Sirohydrochlorin dehydrogenase (NAD) | Dihydrosirohydrochlorin + Nicotinamide adenine dinucleotide → H+ + Nicotinamide adenine dinucleotide - reduced + Sirohydrochlorin | cytosol | 1.3.1.76 | WP_027586394.1 | -
SHCHD3 | Dihydrosirohydrochlorin + Nicotinamide adenine dinucleotide → H+ + Nicotinamide adenine dinucleotide - reduced + Sirohydrochlorin 2 | cytosol | - | WP_027586394.1 | -
UPPDC1: Uroporphyrinogen decarboxylase (uroporphyrinogen III) | 4 H+ + Uroporphyrinogen III → 4 CO2 + Coproporphyrinogen III | cytosol | 4.1.1.37 | WP_027587696.1 | -
GLUTRR: Glutamyl-tRNA reductase | L-Glutamyl-tRNA(Glu) + H+ + Nicotinamide adenine dinucleotide phosphate - reduced → L-Glutamate 1-semialdehyde + Nicotinamide adenine dinucleotide phosphate + TRNA (Glu) | cytosol | 1.2.1.70 | WP_051232977.1 | -
GLUTRS: Glutamyl-tRNA synthetase | ATP + L-Glutamate + TRNA (Glu) → AMP + L-Glutamyl-tRNA(Glu) + Diphosphate | cytosol | 6.1.1.24 | WP_084648366.1 or WP_084648475.1 | -
PDXPP: Pyridoxine 5-phosphate phosphatase | H2O + Pyridoxine 5'-phosphate → Phosphate + Pyridoxine | cytosol | 3.1.3.74 | WP_027587794.1 or WP_027588110.1 or WP_036924667.1 or WP_036925152.1 or WP_084648259.1 | -
PYDXNK: Pyridoxine kinase | ATP + Pyridoxine → ADP + H+ + Pyridoxine 5'-phosphate | cytosol | 2.7.1.35 | WP_084648259.1 | -

Genes: WP_051232164.1, WP_027586721.1, WP_027586810.1, WP_027586905.1, WP_027586591.1, WP_084648561.1, WP_036925250.1, WP_027586393.1, WP_051232632.1, WP_084648558.1, WP_036925409.1, WP_027588038.1, WP_027587802.1, WP_027586832.1, WP_071162195.1, WP_027586831.1, WP_084648232.1, WP_027587525.1, WP_027587822.1, WP_027588190.1, WP_027587642.1, WP_027588020.1, WP_027587536.1, WP_027587633.1, WP_036925797.1, WP_051232966.1, WP_027586431.1, WP_027586649.1, WP_027587297.1, WP_051232818.1, WP_027587209.1, WP_084648255.1, WP_027587522.1, WP_027587171.1, WP_027586461.1, WP_027586748.1, WP_036925369.1, WP_027587691.1, WP_084648374.1, WP_051232977.1, WP_084648366.1, WP_084648475.1, WP_027587581.1, WP_027587445.1, WP_027587719.1, WP_051232373.1, WP_027586885.1, WP_051232822.1, WP_027586833.1, WP_027587794.1, WP_027588110.1, WP_051233137.1, WP_084648291.1, WP_027587215.1, WP_036925504.1, WP_051232875.1, WP_084648203.1, WP_027588163.1, WP_027588162.1, WP_036924820.1, WP_036924084.1, WP_027586585.1, WP_027587085.1, WP_027588252.1, WP_051232616.1, WP_027587980.1, WP_027588223.1, WP_027587746.1, WP_027588073.1, WP_027588336.1, WP_036924825.1, WP_027586381.1, WP_036925083.1, WP_084648301.1, WP_036924667.1, WP_036925152.1, WP_084648259.1, WP_027587955.1, WP_027587898.1, WP_084648451.1, WP_027586914.1, WP_051232513.1, WP_027587158.1, WP_036925386.1, WP_027586637.1, WP_027587541.1, WP_084648562.1, WP_027586924.1, WP_027587935.1, WP_051232946.1, WP_051232335.1, WP_027586394.1, WP_084648352.1, WP_027586588.1, WP_027587488.1, WP_027587311.1, WP_051232830.1, WP_027587696.1